A KEGG organism pathway
Organism: Woronichinia naegeliana (Prokaryotes > Bacteria > Cyanobacteriota > Woronichinia)
Genes are placed on KEGG's reference pathway by orthology. The organism may not use every step.
Only part of this genome's gene assignments is listed here.

Reactions:
  L-Selenocysteine => L-Alanine + Hydrogen selenide. L-Selenocysteine + Reduced acceptor <=> Hydrogen selenide + L-Alanine + Acceptor (R03599, EC 4.4.1.16). Catalysed by cysteine desulfurase / selenocysteine lyase: KA717_07525.
  Selenate => Adenylyl selenate. ATP + Selenate <=> Diphosphate + Adenylyl selenate (R04929, EC 2.7.7.4). Catalysed by sulfate adenylyltransferase: sat (KA717_12300).
  Selenohomocysteine => L-Selenomethionine. Selenohomocysteine + 5-Methyltetrahydropteroyltri-L-glutamate <=> L-Selenomethionine + Tetrahydropteroyltri-L-glutamate (R09365, EC 2.1.1.13). Catalysed by 5-methyltetrahydrofolate--homocysteine methyltransferase: metH (KA717_27235).
  L-Selenomethionine => Selenomethionyl-tRNA(Met). ATP + L-Selenomethionine + tRNA(Met) <=> AMP + Diphosphate + Selenomethionyl-tRNA(Met) (R04773, EC 6.1.1.10). Catalysed by methionyl-tRNA synthetase: metG (KA717_18490).
  Selenite => Hydrogen selenide. Hydrogen selenide + 3 NADP+ + 3 H2O <=> Selenite + 3 NADPH + 5 H+ (R03596, EC 1.8.1.9). Catalysed by thioredoxin reductase (NADPH): trxB (KA717_16020).
  Methylselenic acid => Methaneselenol. 2 NADPH + 2 H+ + Methylselenic acid <=> 2 NADP+ + 2 H2O + Methaneselenol (R09372, EC 1.8.1.9). Catalysed by thioredoxin reductase (NADPH): trxB.

Name of this pathway: Selenocompound metabolism - Woronichinia naegeliana
KEGG pathway wna00450
Class: Metabolism > Metabolism of other amino acids
